Pathway: Arginine and proline metabolism - Brevibacterium sp. CS2
KEGG pathway bri00330
Organism: Brevibacterium sp. CS2 (Prokaryotes > Bacteria > Actinomycetota > Brevibacterium)
Derived from the reference map by orthology, which does not show that the pathway is active here.
Class: Metabolism > Amino acid metabolism

[Proline biosynthesis, glutamate => proline (module M00015, complete in this genome)]
1. L-Glutamate => L-Glutamyl 5-phosphate. ATP + L-Glutamate <=> ADP + L-Glutamyl 5-phosphate (R00239, EC 2.7.2.11). Catalysed by glutamate 5-kinase: FDF13_09710.
2. L-Glutamyl 5-phosphate => L-Glutamate 5-semialdehyde. L-Glutamate 5-semialdehyde + Orthophosphate + NADP+ <=> L-Glutamyl 5-phosphate + NADPH + H+ (R03313, EC 1.2.1.41). Catalysed by glutamate-5-semialdehyde dehydrogenase: FDF13_09715.
3. L-Glutamate 5-semialdehyde <=> (S)-1-Pyrroline-5-carboxylate. L-Glutamate 5-semialdehyde <=> (S)-1-Pyrroline-5-carboxylate + H2O (R03314). Non-enzymatic.
4. (S)-1-Pyrroline-5-carboxylate <=> L-Proline. L-Proline + NADP+ <=> (S)-1-Pyrroline-5-carboxylate + NADPH + H+ (R01251, EC 1.5.1.2). Catalysed by pyrroline-5-carboxylate reductase: proC (FDF13_00815).

[Proline degradation, proline => glutamate (module M00970, complete in this genome)]
1. L-Proline => (S)-1-Pyrroline-5-carboxylate. L-Proline + Quinone <=> (S)-1-Pyrroline-5-carboxylate + Hydroquinone (R01253, EC 1.5.5.2). Catalysed by RHH-type transcriptional regulator, proline utilization regulon repressor / proline dehydrogenase / delta 1-pyrroline-5-carboxylate dehydrogenase: FDF13_01575.
2. (S)-1-Pyrroline-5-carboxylate <=> L-Glutamate 5-semialdehyde. L-Glutamate 5-semialdehyde <=> (S)-1-Pyrroline-5-carboxylate + H2O (R03314). Non-enzymatic.
3. L-Glutamate 5-semialdehyde => L-Glutamate. L-Glutamate 5-semialdehyde + NADP+ + H2O <=> L-Glutamate + NADPH + H+ (R13148, EC 1.2.1.88). Catalysed by RHH-type transcriptional regulator, proline utilization regulon repressor / proline dehydrogenase / delta 1-pyrroline-5-carboxylate dehydrogenase: FDF13_01575.

[Further reactions]
  S-Adenosylmethioninamine + Putrescine => Spermidine. S-Adenosylmethioninamine + Putrescine <=> 5'-Methylthioadenosine + Spermidine (R01920, EC 2.5.1.16). Catalysed by spermidine synthase: FDF13_01385.
  N4-Acetylaminobutanal => 4-Acetamidobutanoate. N4-Acetylaminobutanal + NAD+ + H2O <=> 4-Acetamidobutanoate + NADH + H+ (R05050, EC 1.2.1.3). Catalysed by aldehyde dehydrogenase (NAD+): FDF13_05535, FDF13_06180.
  (S)-1-Pyrroline-5-carboxylate <=> L-Proline. L-Proline + NAD+ <=> (S)-1-Pyrroline-5-carboxylate + NADH + H+ (R01248, EC 1.5.1.2). Catalysed by pyrroline-5-carboxylate reductase: proC.
  L-Arginine => L-Ornithine. L-Arginine + H2O <=> L-Ornithine + Urea (R00551, EC 3.5.3.1). Catalysed by arginase: FDF13_04760, FDF13_11005.
  4-Guanidinobutanamide => 4-Guanidinobutanoate. 4-Guanidinobutanamide + H2O <=> 4-Guanidinobutanoate + Ammonia (R03180, EC 3.5.1.4). Catalysed by amidase: FDF13_01680, FDF13_10080.
  4-Aminobutyraldehyde => 4-Aminobutanoate. 4-Aminobutyraldehyde + NADP+ + H2O <=> 4-Aminobutanoate + NADPH + H+ (R01986, EC 1.2.1.3). Catalysed by aldehyde dehydrogenase (NAD+): FDF13_05535, FDF13_06180.
  4-Aminobutyraldehyde => 4-Aminobutanoate. 4-Aminobutyraldehyde + NAD+ + H2O <=> 4-Aminobutanoate + NADH + H+ (R02549, EC 1.2.1.3). Catalysed by aldehyde dehydrogenase (NAD+): FDF13_05535, FDF13_06180.
  Putrescine => 4-Aminobutyraldehyde. Putrescine + Pyruvate <=> 4-Aminobutyraldehyde + L-Alanine (R08714, EC 2.6.1.113). Catalysed by putrescine---pyruvate transaminase: FDF13_14370.
  N-Methylhydantoin <=> N-Carbamoylsarcosine. ATP + N-Methylhydantoin + 2 H2O <=> ADP + Orthophosphate + N-Carbamoylsarcosine (R03187, EC 3.5.2.14). Catalysed by N-methylhydantoinase A: FDF13_03085, FDF13_14100; N-methylhydantoinase B: FDF13_03090, FDF13_14105.
  L-Glutamate 5-semialdehyde => L-Glutamate. L-Glutamate 5-semialdehyde + NAD+ + H2O <=> L-Glutamate + NADH + H+ (R00245, EC 1.2.1.88). Catalysed by RHH-type transcriptional regulator, proline utilization regulon repressor / proline dehydrogenase / delta 1-pyrroline-5-carboxylate dehydrogenase: FDF13_01575.
  (S)-1-Pyrroline-5-carboxylate => L-Glutamate. (S)-1-Pyrroline-5-carboxylate + NAD+ + 2 H2O <=> L-Glutamate + NADH + H+ (R00707, EC 1.2.1.88). Catalysed by RHH-type transcriptional regulator, proline utilization regulon repressor / proline dehydrogenase / delta 1-pyrroline-5-carboxylate dehydrogenase: FDF13_01575.
  L-1-Pyrroline-3-hydroxy-5-carboxylate => Hydroxyproline. Hydroxyproline + NAD+ <=> L-1-Pyrroline-3-hydroxy-5-carboxylate + NADH + H+ (R03291, EC 1.5.1.2). Catalysed by pyrroline-5-carboxylate reductase: proC.
  L-1-Pyrroline-3-hydroxy-5-carboxylate => Hydroxyproline. Hydroxyproline + NADP+ <=> L-1-Pyrroline-3-hydroxy-5-carboxylate + NADPH + H+ (R03293, EC 1.5.1.2). Catalysed by pyrroline-5-carboxylate reductase: proC.
  L-4-Hydroxyglutamate semialdehyde => L-erythro-4-Hydroxyglutamate. L-erythro-4-Hydroxyglutamate + NADH + H+ <=> L-4-Hydroxyglutamate semialdehyde + NAD+ + H2O (R05051, EC 1.2.1.88). Catalysed by RHH-type transcriptional regulator, proline utilization regulon repressor / proline dehydrogenase / delta 1-pyrroline-5-carboxylate dehydrogenase: FDF13_01575.
  L-1-Pyrroline-3-hydroxy-5-carboxylate => L-erythro-4-Hydroxyglutamate. L-1-Pyrroline-3-hydroxy-5-carboxylate + NAD+ + 2 H2O <=> L-erythro-4-Hydroxyglutamate + NADH + H+ (R04444, EC 1.2.1.88). Catalysed by RHH-type transcriptional regulator, proline utilization regulon repressor / proline dehydrogenase / delta 1-pyrroline-5-carboxylate dehydrogenase: FDF13_01575.
  L-1-Pyrroline-3-hydroxy-5-carboxylate => L-erythro-4-Hydroxyglutamate. L-1-Pyrroline-3-hydroxy-5-carboxylate + NADP+ + 2 H2O <=> L-erythro-4-Hydroxyglutamate + NADPH + H+ (R04445, EC 1.2.1.88). Catalysed by RHH-type transcriptional regulator, proline utilization regulon repressor / proline dehydrogenase / delta 1-pyrroline-5-carboxylate dehydrogenase: FDF13_01575.
  L-Proline <=> D-Proline (R01255, EC 5.1.1.4). Catalysed by proline racemase: FDF13_02620.
  Peptide => L-Proline. Peptide + H2O <=> L-Proline + Peptide (R00135, EC 3.4.11.5). Catalysed by proline iminopeptidase: FDF13_02135.

[Other genes on the map]
  speB (FDF13_07390): agmatinase [K25365; EC 3.5.3.7, 3.5.3.10]

[Compounds on the reference map, across all species]
Peptide; S-Adenosyl-L-methionine; Pyruvate; L-Glutamate; Glyoxylate; L-Arginine; L-Ornithine; Urea; Putrescine; L-Proline; Agmatine; Sarcosine; p-Coumaroyl-CoA; Creatine; Spermidine; 4-Aminobutanoate; Feruloyl-CoA; 5-Aminopentanoate; N-Carbamoylputrescine; L-Aspartate 4-semialdehyde; Nitric oxide; 4-Aminobutyraldehyde; Guanidinoacetate; Spermine; D-Proline; Creatinine; Homocarnosine; 1,3-Diaminopropane; 4-Guanidinobutanoate; N-Carbamoylsarcosine; 5-Amino-2-oxopentanoic acid; S-Adenosylmethioninamine; Hydroxyproline; L-Glutamate 5-semialdehyde; N-Acetyl-L-glutamate 5-semialdehyde; Nopaline; Phosphocreatine; N-Methylhydantoin; 4-Guanidinobutanal; N-Acetylputrescine; 4-Acetamidobutanoate; 4-Guanidinobutanamide; Phosphoguanidinoacetate; L-Glutamyl 5-phosphate; N2-Succinyl-L-arginine; Norspermidine; N2-Succinyl-L-ornithine; 1-Pyrroline-2-carboxylate; 5-Guanidino-2-oxopentanoate; (S)-1-Pyrroline-5-carboxylate; Octopine; L-1-Pyrroline-3-hydroxy-5-carboxylate; trans-3-Hydroxy-L-proline; N-Succinyl-L-glutamate; N-Succinyl-L-glutamate 5-semialdehyde; N(omega)-Hydroxyarginine; N4-Acetylaminobutanal; L-4-Hydroxyglutamate semialdehyde; L-Arginine phosphate; (4R)-4-Hydroxy-2-oxoglutarate; L-erythro-4-Hydroxyglutamate; Feruloylputrescine; gamma-L-Glutamylputrescine; gamma-Glutamyl-gamma-aminobutyraldehyde; 4-(L-gamma-Glutamylamino)butanoate; Carboxyspermidine; Carboxynorspermidine; p-Coumaroylputrescine; cis-3-Hydroxy-L-proline; N1-(3-Aminopropyl)agmatine; N1-[(S)-3-amino-3-carboxypropyl]agmatine

[Modules complete in this genome]
  Proline biosynthesis, glutamate => proline (M00015)
  Proline degradation, proline => glutamate (M00970)

[Related pathways]
  Citrate cycle (TCA cycle); Arginine biosynthesis; Alanine, aspartate and glutamate metabolism; Glycine, serine and threonine metabolism; Cysteine and methionine metabolism; Lysine degradation; beta-Alanine metabolism; D-Amino acid metabolism; Glutathione metabolism; Glyoxylate and dicarboxylate metabolism; Butanoate metabolism; Pantothenate and CoA biosynthesis
